Peptidoglycan biosynthesis in Mesorhizobium amorphae CCNWGS0123

Class: Cell wall biogenesis. Proteins placed by automatic annotation (unreviewed entries).

Member: D-alanine--D-alanine ligase (EC 6.3.2.4). Genes: ddl (MEA186_12193, G6Y919), ddl (MEA186_25654, G6YGM0)
  2 D-alanine + ATP = D-alanyl-D-alanine + ADP + phosphate + H(+) [RHEA:11224]
Member: UDP-N-acetylmuramate dehydrogenase (EC 1.3.1.98). Genes: murB (MEA186_25649, G6YGL9)
  UDP-N-acetyl-alpha-D-muramate + NADP(+) = UDP-N-acetyl-3-O-(1-carboxyvinyl)-alpha-D-glucosamine + NADPH + H(+) [RHEA:12248]
Member: glutamate racemase (EC 5.1.1.3). Genes: murI (MEA186_31176, G6YJQ1)
  L-glutamate = D-glutamate [RHEA:12813]
Member: UDP-N-acetylmuramoyl-L-alanine--D-glutamate ligase (EC 6.3.2.9). Genes: murD (MEA186_25629, G6YGL5)
  UDP-N-acetyl-alpha-D-muramoyl-L-alanine + D-glutamate + ATP = UDP-N-acetyl-alpha-D-muramoyl-L-alanyl-D-glutamate + ADP + phosphate + H(+) [RHEA:16429]
Member: UDP-N-acetylglucosamine 1-carboxyvinyltransferase (EC 2.5.1.7). Genes: murA (MEA186_07369, G6Y6B1)
  phosphoenolpyruvate + UDP-N-acetyl-alpha-D-glucosamine = UDP-N-acetyl-3-O-(1-carboxyvinyl)-alpha-D-glucosamine + phosphate [RHEA:18681]
Member: UDP-N-acetylmuramate--L-alanine ligase (EC 6.3.2.8). Genes: murC (MEA186_25644, G6YGL8)
  UDP-N-acetyl-alpha-D-muramate + L-alanine + ATP = UDP-N-acetyl-alpha-D-muramoyl-L-alanine + ADP + phosphate + H(+) [RHEA:23372]
Member: UDP-N-acetylmuramoyl-L-alanyl-D-glutamate--2,6-diaminopimelate ligase (EC 6.3.2.13). Genes: murE (MEA186_22566, G6YEW8)
  UDP-N-acetyl-alpha-D-muramoyl-L-alanyl-D-glutamate + meso-2,6-diaminopimelate + ATP = UDP-N-acetyl-alpha-D-muramoyl-L-alanyl-gamma-D-glutamyl-meso-2,6-diaminopimelate + ADP + phosphate + H(+) [RHEA:23676]
Member: peptidoglycan glycosyltransferase (EC 2.4.99.28). Genes: MEA186_01628 (G6Y330), MEA186_04921 (G6Y4X5), MEA186_06877 (G6Y601), MEA186_16482 (G6YBH0), mtgA (MEA186_20689, G6YDU5)
  [GlcNAc-(1->4)-Mur2Ac(oyl-L-Ala-gamma-D-Glu-L-Lys-D-Ala-D-Ala)](n)-di-trans,octa-cis-undecaprenyl diphosphate + beta-D-GlcNAc-(1->4)-Mur2Ac(oyl-L-Ala-gamma-D-Glu-L-Lys-D-Ala-D-Ala)-di-trans,octa-cis-undecaprenyl diphosphate = [GlcNAc-(1->4)-Mur2Ac(oyl-L-Ala-gamma-D-Glu-L-Lys-D-Ala-D-Ala)](n+1)-di-trans,octa-cis-undecaprenyl diphosphate + di-trans,octa-cis-undecaprenyl diphosphate + H(+) [RHEA:23708]
Member: UDP-N-acetylmuramoyl-tripeptide--D-alanyl-D-alanine ligase (EC 6.3.2.10). Genes: MEA186_25619 (G6YGL3)
  D-alanyl-D-alanine + UDP-N-acetyl-alpha-D-muramoyl-L-alanyl-gamma-D-glutamyl-meso-2,6-diaminopimelate + ATP = UDP-N-acetyl-alpha-D-muramoyl-L-alanyl-gamma-D-glutamyl-meso-2,6-diaminopimeloyl-D-alanyl-D-alanine + ADP + phosphate + H(+) [RHEA:28374]
Member: phospho-N-acetylmuramoyl-pentapeptide-transferase (EC 2.7.8.13). Genes: mraY (MEA186_25624, G6YGL4)
  UDP-N-acetyl-alpha-D-muramoyl-L-alanyl-gamma-D-glutamyl-meso-2,6-diaminopimeloyl-D-alanyl-D-alanine + di-trans,octa-cis-undecaprenyl phosphate = di-trans,octa-cis-undecaprenyl diphospho-N-acetyl-alpha-D-muramoyl-L-alanyl-D-glutamyl-meso-2,6-diaminopimeloyl-D-alanyl-D-alanine + UMP [RHEA:28386]
Member: undecaprenyldiphospho-muramoylpentapeptide beta-N-acetylglucosaminyltransferase (EC 2.4.1.227). Genes: murG (MEA186_25639, G6YGL7)
  di-trans,octa-cis-undecaprenyl diphospho-N-acetyl-alpha-D-muramoyl-L-alanyl-D-glutamyl-meso-2,6-diaminopimeloyl-D-alanyl-D-alanine + UDP-N-acetyl-alpha-D-glucosamine = di-trans,octa-cis-undecaprenyl diphospho-[N-acetyl-alpha-D-glucosaminyl-(1->4)]-N-acetyl-alpha-D-muramoyl-L-alanyl-D-glutamyl-meso-2,6-diaminopimeloyl-D-alanyl-D-alanine + UDP + H(+) [RHEA:31227]
Other members. Genes: MEA186_01533 (G6Y311), MEA186_02103 (G6Y3C5), MEA186_04114 (G6Y4G4), MEA186_07339 (G6Y6A5), MEA186_08024 (G6Y6P0), MEA186_11981 (G6Y8X7), MEA186_13357 (G6Y9P9), MEA186_14022 (G6YA32), MEA186_18922 (G6YCU9), MEA186_21119 (G6YE31), MEA186_21124 (G6YE32), MEA186_21304 (G6YE68), MEA186_21641 (G6YED5), MEA186_25759 (G6YGP1), MEA186_27205 (G6YHH3), MEA186_27380 (G6YHK6), MEA186_29637 (G6YIV2), MEA186_32750 (G6YKL5), murJ (MEA186_35454, G6YM28), MEA186_35484 (G6YM34)
